Fatty acid biosynthesis - Paracoccus suum
KEGG pathway pars00061
Organism: Paracoccus suum (Prokaryotes > Bacteria > Alphaproteobacteria > Paracoccus)
The steps and any description are KEGG's general ones. This genome's genes are matched to them by orthology.
Class: Metabolism > Lipid metabolism

## Fatty acid biosynthesis, elongation (module M00083, complete in this genome)
1) Acetyl-[acyl-carrier protein] + Malonyl-[acyl-carrier protein] => Acetoacetyl-[acp]. Acetyl-[acyl-carrier protein] + Malonyl-[acyl-carrier protein] <=> Acetoacetyl-[acp] + CO2 + Acyl-carrier protein (R04355, EC 2.3.1.179, 2.3.1.41). Catalysed by 3-oxoacyl-[acyl-carrier-protein] synthase I: DRW48_15565; 3-oxoacyl-[acyl-carrier-protein] synthase II: fabF (DRW48_15135).
2) Acetoacetyl-[acp] <=> (3R)-3-Hydroxybutanoyl-[acyl-carrier protein]. (3R)-3-Hydroxybutanoyl-[acyl-carrier protein] + NADP+ <=> Acetoacetyl-[acp] + NADPH + H+ (R04533, EC 1.1.1.100). Catalysed by 3-oxoacyl-[acyl-carrier protein] reductase: DRW48_03305, DRW48_04650, DRW48_11170, DRW48_11280, DRW48_13985, fabG (DRW48_15145).
3) (3R)-3-Hydroxybutanoyl-[acyl-carrier protein] <=> But-2-enoyl-[acyl-carrier protein]. (3R)-3-Hydroxybutanoyl-[acyl-carrier protein] <=> But-2-enoyl-[acyl-carrier protein] + H2O (R04428, EC 4.2.1.59). Catalysed by 3-hydroxyacyl-[acyl-carrier protein] dehydratase / trans-2-decenoyl-[acyl-carrier protein] isomerase: DRW48_15560; 3-hydroxyacyl-[acyl-carrier-protein] dehydratase: fabZ (DRW48_10720).
4) But-2-enoyl-[acyl-carrier protein] <=> Butyryl-[acp]. Butyryl-[acp] + NAD+ <=> But-2-enoyl-[acyl-carrier protein] + NADH + H+ (R04429, EC 1.3.1.9). Catalysed by enoyl-[acyl-carrier protein] reductase I: DRW48_09235, DRW48_15570. Alternatively: Butyryl-[acp] + NADP+ <=> But-2-enoyl-[acyl-carrier protein] + NADPH + H+ (R04430, EC 1.3.1.10). Catalysed by enoyl-[acyl-carrier protein] reductase I: DRW48_09235, DRW48_15570.
5) Butyryl-[acp] + Malonyl-[acyl-carrier protein] => 3-Oxohexanoyl-[acp]. Butyryl-[acp] + Malonyl-[acyl-carrier protein] <=> 3-Oxohexanoyl-[acp] + CO2 + Acyl-carrier protein (R04952, EC 2.3.1.179, 2.3.1.41). Catalysed by 3-oxoacyl-[acyl-carrier-protein] synthase I: DRW48_15565; 3-oxoacyl-[acyl-carrier-protein] synthase II: fabF.
6) 3-Oxohexanoyl-[acp] <=> (3R)-3-Hydroxyhexanoyl-[acyl-carrier protein]. (3R)-3-Hydroxyhexanoyl-[acyl-carrier protein] + NADP+ <=> 3-Oxohexanoyl-[acp] + NADPH + H+ (R04953, EC 1.1.1.100). Catalysed by 3-oxoacyl-[acyl-carrier protein] reductase: DRW48_03305, DRW48_04650, DRW48_11170, DRW48_11280, DRW48_13985, fabG.
7) (3R)-3-Hydroxyhexanoyl-[acyl-carrier protein] <=> trans-Hex-2-enoyl-[acp]. (3R)-3-Hydroxyhexanoyl-[acyl-carrier protein] <=> trans-Hex-2-enoyl-[acp] + H2O (R04954, EC 4.2.1.59). Catalysed by 3-hydroxyacyl-[acyl-carrier protein] dehydratase / trans-2-decenoyl-[acyl-carrier protein] isomerase: DRW48_15560; 3-hydroxyacyl-[acyl-carrier-protein] dehydratase: fabZ.
8) trans-Hex-2-enoyl-[acp] <=> Hexanoyl-[acp]. Hexanoyl-[acp] + NAD+ <=> trans-Hex-2-enoyl-[acp] + NADH + H+ (R04955, EC 1.3.1.9). Catalysed by enoyl-[acyl-carrier protein] reductase I: DRW48_09235, DRW48_15570. Alternatively: Hexanoyl-[acp] + NADP+ <=> trans-Hex-2-enoyl-[acp] + NADPH + H+ (R04956, EC 1.3.1.10). Catalysed by enoyl-[acyl-carrier protein] reductase I: DRW48_09235, DRW48_15570.
9) Hexanoyl-[acp] + Malonyl-[acyl-carrier protein] => 3-Oxooctanoyl-[acp]. Hexanoyl-[acp] + Malonyl-[acyl-carrier protein] <=> 3-Oxooctanoyl-[acp] + CO2 + Acyl-carrier protein (R04957, EC 2.3.1.179, 2.3.1.41). Catalysed by 3-oxoacyl-[acyl-carrier-protein] synthase I: DRW48_15565; 3-oxoacyl-[acyl-carrier-protein] synthase II: fabF.
10) 3-Oxooctanoyl-[acp] <=> (3R)-3-Hydroxyoctanoyl-[acyl-carrier protein]. (3R)-3-Hydroxyoctanoyl-[acyl-carrier protein] + NADP+ <=> 3-Oxooctanoyl-[acp] + NADPH + H+ (R04536, EC 1.1.1.100). Catalysed by 3-oxoacyl-[acyl-carrier protein] reductase: DRW48_03305, DRW48_04650, DRW48_11170, DRW48_11280, DRW48_13985, fabG.
11) (3R)-3-Hydroxyoctanoyl-[acyl-carrier protein] <=> trans-Oct-2-enoyl-[acp]. (3R)-3-Hydroxyoctanoyl-[acyl-carrier protein] <=> trans-Oct-2-enoyl-[acp] + H2O (R04537, EC 4.2.1.59). Catalysed by 3-hydroxyacyl-[acyl-carrier protein] dehydratase / trans-2-decenoyl-[acyl-carrier protein] isomerase: DRW48_15560; 3-hydroxyacyl-[acyl-carrier-protein] dehydratase: fabZ.
12) trans-Oct-2-enoyl-[acp] <=> Octanoyl-[acp]. Octanoyl-[acp] + NAD+ <=> trans-Oct-2-enoyl-[acp] + NADH + H+ (R04958, EC 1.3.1.9). Catalysed by enoyl-[acyl-carrier protein] reductase I: DRW48_09235, DRW48_15570. Alternatively: Octanoyl-[acp] + NADP+ <=> trans-Oct-2-enoyl-[acp] + NADPH + H+ (R04959, EC 1.3.1.10). Catalysed by enoyl-[acyl-carrier protein] reductase I: DRW48_09235, DRW48_15570.
13) Octanoyl-[acp] + Malonyl-[acyl-carrier protein] => 3-Oxodecanoyl-[acp]. Octanoyl-[acp] + Malonyl-[acyl-carrier protein] <=> 3-Oxodecanoyl-[acp] + CO2 + Acyl-carrier protein (R04960, EC 2.3.1.179, 2.3.1.41). Catalysed by 3-oxoacyl-[acyl-carrier-protein] synthase I: DRW48_15565; 3-oxoacyl-[acyl-carrier-protein] synthase II: fabF.
14) 3-Oxodecanoyl-[acp] <=> (3R)-3-Hydroxydecanoyl-[acyl-carrier protein]. (3R)-3-Hydroxydecanoyl-[acyl-carrier protein] + NADP+ <=> 3-Oxodecanoyl-[acp] + NADPH (R04534, EC 1.1.1.100). Catalysed by 3-oxoacyl-[acyl-carrier protein] reductase: DRW48_03305, DRW48_04650, DRW48_11170, DRW48_11280, DRW48_13985, fabG.
15) (3R)-3-Hydroxydecanoyl-[acyl-carrier protein] <=> trans-Dec-2-enoyl-[acp]. (3R)-3-Hydroxydecanoyl-[acyl-carrier protein] <=> trans-Dec-2-enoyl-[acp] + H2O (R04535, EC 4.2.1.59). Catalysed by 3-hydroxyacyl-[acyl-carrier protein] dehydratase / trans-2-decenoyl-[acyl-carrier protein] isomerase: DRW48_15560; 3-hydroxyacyl-[acyl-carrier-protein] dehydratase: fabZ.
16) trans-Dec-2-enoyl-[acp] <=> Decanoyl-[acp]. Decanoyl-[acp] + NAD+ <=> trans-Dec-2-enoyl-[acp] + NADH + H+ (R04961, EC 1.3.1.9). Catalysed by enoyl-[acyl-carrier protein] reductase I: DRW48_09235, DRW48_15570. Alternatively: Decanoyl-[acp] + NADP+ <=> trans-Dec-2-enoyl-[acp] + NADPH + H+ (R04962, EC 1.3.1.10). Catalysed by enoyl-[acyl-carrier protein] reductase I: DRW48_09235, DRW48_15570.
17) Decanoyl-[acp] + Malonyl-[acyl-carrier protein] => 3-Oxododecanoyl-[acp]. Decanoyl-[acp] + Malonyl-[acyl-carrier protein] <=> 3-Oxododecanoyl-[acp] + CO2 + Acyl-carrier protein (R04963, EC 2.3.1.179, 2.3.1.41). Catalysed by 3-oxoacyl-[acyl-carrier-protein] synthase I: DRW48_15565; 3-oxoacyl-[acyl-carrier-protein] synthase II: fabF.
18) 3-Oxododecanoyl-[acp] <=> (3R)-3-Hydroxydodecanoyl-[acyl-carrier protein]. (3R)-3-Hydroxydodecanoyl-[acyl-carrier protein] + NADP+ <=> 3-Oxododecanoyl-[acp] + NADPH + H+ (R04964, EC 1.1.1.100). Catalysed by 3-oxoacyl-[acyl-carrier protein] reductase: DRW48_03305, DRW48_04650, DRW48_11170, DRW48_11280, DRW48_13985, fabG.
19) (3R)-3-Hydroxydodecanoyl-[acyl-carrier protein] <=> trans-Dodec-2-enoyl-[acp]. (3R)-3-Hydroxydodecanoyl-[acyl-carrier protein] <=> trans-Dodec-2-enoyl-[acp] + H2O (R04965, EC 4.2.1.59). Catalysed by 3-hydroxyacyl-[acyl-carrier protein] dehydratase / trans-2-decenoyl-[acyl-carrier protein] isomerase: DRW48_15560; 3-hydroxyacyl-[acyl-carrier-protein] dehydratase: fabZ.
20) trans-Dodec-2-enoyl-[acp] <=> Dodecanoyl-[acyl-carrier protein]. Dodecanoyl-[acyl-carrier protein] + NAD+ <=> trans-Dodec-2-enoyl-[acp] + NADH + H+ (R04724, EC 1.3.1.9). Catalysed by enoyl-[acyl-carrier protein] reductase I: DRW48_09235, DRW48_15570. Alternatively: Dodecanoyl-[acyl-carrier protein] + NADP+ <=> trans-Dodec-2-enoyl-[acp] + NADPH + H+ (R04725, EC 1.3.1.10). Catalysed by enoyl-[acyl-carrier protein] reductase I: DRW48_09235, DRW48_15570.
21) Dodecanoyl-[acyl-carrier protein] + Malonyl-[acyl-carrier protein] => 3-Oxotetradecanoyl-[acp]. Dodecanoyl-[acyl-carrier protein] + Malonyl-[acyl-carrier protein] <=> 3-Oxotetradecanoyl-[acp] + CO2 + Acyl-carrier protein (R04726, EC 2.3.1.179, 2.3.1.41). Catalysed by 3-oxoacyl-[acyl-carrier-protein] synthase I: DRW48_15565; 3-oxoacyl-[acyl-carrier-protein] synthase II: fabF.
22) 3-Oxotetradecanoyl-[acp] <=> (3R)-3-Hydroxytetradecanoyl-[acyl-carrier protein]. (3R)-3-Hydroxytetradecanoyl-[acyl-carrier protein] + NADP+ <=> 3-Oxotetradecanoyl-[acp] + NADPH + H+ (R04566, EC 1.1.1.100). Catalysed by 3-oxoacyl-[acyl-carrier protein] reductase: DRW48_03305, DRW48_04650, DRW48_11170, DRW48_11280, DRW48_13985, fabG.
23) (3R)-3-Hydroxytetradecanoyl-[acyl-carrier protein] <=> trans-Tetradec-2-enoyl-[acp]. (3R)-3-Hydroxytetradecanoyl-[acyl-carrier protein] <=> trans-Tetradec-2-enoyl-[acp] + H2O (R04568, EC 4.2.1.59). Catalysed by 3-hydroxyacyl-[acyl-carrier protein] dehydratase / trans-2-decenoyl-[acyl-carrier protein] isomerase: DRW48_15560; 3-hydroxyacyl-[acyl-carrier-protein] dehydratase: fabZ.
24) trans-Tetradec-2-enoyl-[acp] <=> Tetradecanoyl-[acp]. Tetradecanoyl-[acp] + NAD+ <=> trans-Tetradec-2-enoyl-[acp] + NADH + H+ (R04966, EC 1.3.1.9). Catalysed by enoyl-[acyl-carrier protein] reductase I: DRW48_09235, DRW48_15570. Alternatively: Tetradecanoyl-[acp] + NADP+ <=> trans-Tetradec-2-enoyl-[acp] + NADPH + H+ (R04967, EC 1.3.1.10). Catalysed by enoyl-[acyl-carrier protein] reductase I: DRW48_09235, DRW48_15570.
25) Tetradecanoyl-[acp] + Malonyl-[acyl-carrier protein] => 3-Oxohexadecanoyl-[acp]. Tetradecanoyl-[acp] + Malonyl-[acyl-carrier protein] <=> 3-Oxohexadecanoyl-[acp] + CO2 + Acyl-carrier protein (R04968, EC 2.3.1.179, 2.3.1.41). Catalysed by 3-oxoacyl-[acyl-carrier-protein] synthase I: DRW48_15565; 3-oxoacyl-[acyl-carrier-protein] synthase II: fabF.
26) 3-Oxohexadecanoyl-[acp] <=> (3R)-3-Hydroxypalmitoyl-[acyl-carrier protein]. (3R)-3-Hydroxypalmitoyl-[acyl-carrier protein] + NADP+ <=> 3-Oxohexadecanoyl-[acp] + NADPH + H+ (R04543, EC 1.1.1.100). Catalysed by 3-oxoacyl-[acyl-carrier protein] reductase: DRW48_03305, DRW48_04650, DRW48_11170, DRW48_11280, DRW48_13985, fabG.
27) (3R)-3-Hydroxypalmitoyl-[acyl-carrier protein] <=> trans-Hexadec-2-enoyl-[acp]. (3R)-3-Hydroxypalmitoyl-[acyl-carrier protein] <=> trans-Hexadec-2-enoyl-[acp] + H2O (R04544, EC 4.2.1.59). Catalysed by 3-hydroxyacyl-[acyl-carrier protein] dehydratase / trans-2-decenoyl-[acyl-carrier protein] isomerase: DRW48_15560; 3-hydroxyacyl-[acyl-carrier-protein] dehydratase: fabZ.
28) trans-Hexadec-2-enoyl-[acp] <=> Hexadecanoyl-[acp]. Hexadecanoyl-[acp] + NAD+ <=> trans-Hexadec-2-enoyl-[acp] + NADH + H+ (R04969, EC 1.3.1.9). Catalysed by enoyl-[acyl-carrier protein] reductase I: DRW48_09235, DRW48_15570. Alternatively: Hexadecanoyl-[acp] + NADP+ <=> trans-Hexadec-2-enoyl-[acp] + NADPH + H+ (R04970, EC 1.3.1.10). Catalysed by enoyl-[acyl-carrier protein] reductase I: DRW48_09235, DRW48_15570.

## Fatty acid biosynthesis, initiation (module M00082, complete in this genome)
1) Acetyl-CoA <=> Malonyl-CoA. ATP + Acetyl-CoA + HCO3- <=> ADP + Orthophosphate + Malonyl-CoA (R00742, EC 6.4.1.2). Catalysed by acetyl-CoA carboxylase, biotin carboxylase subunit: accC (DRW48_02255); acetyl-CoA carboxylase carboxyl transferase subunit alpha: DRW48_02950; acetyl-CoA carboxylase carboxyl transferase subunit beta: DRW48_01710; acetyl-CoA carboxylase biotin carboxyl carrier protein: accB (DRW48_02250).
2) Malonyl-CoA => Malonyl-[acyl-carrier protein]. Malonyl-CoA + Acyl-carrier protein <=> CoA + Malonyl-[acyl-carrier protein] (R01626, EC 2.3.1.39). Catalysed by [acyl-carrier-protein] S-malonyltransferase: fabD (DRW48_14325).
3) From the substrate of step 1: Acetyl-CoA => Acetyl-[acyl-carrier protein]. Reaction R01624. No gene is listed for this step.
4) Acetyl-[acyl-carrier protein] + Malonyl-[acyl-carrier protein] => Acetoacetyl-[acp]. Reaction R04355 (DRW48_15565, fabF), as in step 1 of module M00083.
- Alternative to steps 3-4: Acetyl-CoA + Malonyl-[acyl-carrier protein] => Acetoacetyl-[acp]. Acetyl-CoA + Malonyl-[acyl-carrier protein] <=> Acetoacetyl-[acp] + CoA + CO2 (R10707, EC 2.3.1.180). Catalysed by 3-oxoacyl-[acyl-carrier-protein] synthase III: DRW48_08900.

## Further reactions
- Hexadecanoic acid => Palmitoyl-CoA. ATP + Hexadecanoic acid + CoA <=> AMP + Palmitoyl-CoA + Diphosphate (R01280, EC 6.2.1.3). Catalysed by long-chain-fatty-acid---CoA ligase: DRW48_03880.
- Acyl-[acyl-carrier protein] + Malonyl-[acyl-carrier protein] => 3-Oxoacyl-[acyl-carrier protein]. Acyl-[acyl-carrier protein] + Malonyl-[acyl-carrier protein] <=> 3-Oxoacyl-[acyl-carrier protein] + CO2 + Acyl-carrier protein (R02768, EC 2.3.1.179, 2.3.1.41). Catalysed by 3-oxoacyl-[acyl-carrier-protein] synthase I: DRW48_15565; 3-oxoacyl-[acyl-carrier-protein] synthase II: fabF.
- 3-Oxoacyl-[acyl-carrier protein] <=> (3R)-3-Hydroxyacyl-[acyl-carrier protein]. (3R)-3-Hydroxyacyl-[acyl-carrier protein] + NADP+ <=> 3-Oxoacyl-[acyl-carrier protein] + NADPH + H+ (R02767, EC 1.1.1.100). Catalysed by 3-oxoacyl-[acyl-carrier protein] reductase: DRW48_03305, DRW48_04650, DRW48_11170, DRW48_11280, DRW48_13985, fabG.
- (3R)-3-Hydroxyacyl-[acyl-carrier protein] <=> trans-2,3-Dehydroacyl-[acyl-carrier protein]. (3R)-3-Hydroxyacyl-[acyl-carrier protein] <=> trans-2,3-Dehydroacyl-[acyl-carrier protein] + H2O (R10208, EC 4.2.1.59). Catalysed by 3-hydroxyacyl-[acyl-carrier protein] dehydratase / trans-2-decenoyl-[acyl-carrier protein] isomerase: DRW48_15560; 3-hydroxyacyl-[acyl-carrier-protein] dehydratase: fabZ.
- trans-2,3-Dehydroacyl-[acyl-carrier protein] <=> Acyl-[acyl-carrier protein]. Acyl-[acyl-carrier protein] + NAD+ <=> trans-2,3-Dehydroacyl-[acyl-carrier protein] + NADH + H+ (R01403, EC 1.3.1.9). Catalysed by enoyl-[acyl-carrier protein] reductase I: DRW48_09235, DRW48_15570.
- trans-2,3-Dehydroacyl-[acyl-carrier protein] <=> Acyl-[acyl-carrier protein]. Acyl-[acyl-carrier protein] + NADP+ <=> trans-2,3-Dehydroacyl-[acyl-carrier protein] + NADPH + H+ (R01404, EC 1.3.1.10). Catalysed by enoyl-[acyl-carrier protein] reductase I: DRW48_09235, DRW48_15570.
- Hexadecanoyl-[acp] + Malonyl-[acyl-carrier protein] => 3-Oxostearoyl-[acp]. Hexadecanoyl-[acp] + Malonyl-[acyl-carrier protein] <=> 3-Oxostearoyl-[acp] + Acyl-carrier protein + CO2 (R07762, EC 2.3.1.179, 2.3.1.41). Catalysed by 3-oxoacyl-[acyl-carrier-protein] synthase I: DRW48_15565; 3-oxoacyl-[acyl-carrier-protein] synthase II: fabF.
- 3-Oxostearoyl-[acp] <=> (3R)-3-Hydroxyoctadecanoyl-[acyl-carrier protein]. 3-Oxostearoyl-[acp] + NADPH + H+ <=> (3R)-3-Hydroxyoctadecanoyl-[acyl-carrier protein] + NADP+ (R07763, EC 1.1.1.100). Catalysed by 3-oxoacyl-[acyl-carrier protein] reductase: DRW48_03305, DRW48_04650, DRW48_11170, DRW48_11280, DRW48_13985, fabG.
- (3R)-3-Hydroxyoctadecanoyl-[acyl-carrier protein] <=> (2E)-Octadecenoyl-[acp]. (3R)-3-Hydroxyoctadecanoyl-[acyl-carrier protein] <=> (2E)-Octadecenoyl-[acp] + H2O (R07764, EC 2.3.1.-, 4.2.1.-). Catalysed by 3-hydroxyacyl-[acyl-carrier-protein] dehydratase: fabZ.
- (2E)-Octadecenoyl-[acp] <=> Octadecanoyl-[acyl-carrier protein]. (2E)-Octadecenoyl-[acp] + NADH + H+ <=> Octadecanoyl-[acyl-carrier protein] + NAD+ (R07765, EC 1.3.1.9). Catalysed by enoyl-[acyl-carrier protein] reductase I: DRW48_09235, DRW48_15570.
- trans-Dec-2-enoyl-[acp] <=> cis-Dec-3-enoyl-[acp] (R07639, EC 5.3.3.14). Catalysed by 3-hydroxyacyl-[acyl-carrier protein] dehydratase / trans-2-decenoyl-[acyl-carrier protein] isomerase: DRW48_15560.
- Long-chain fatty acid => Long-chain acyl-CoA. ATP + Long-chain fatty acid + CoA <=> AMP + Diphosphate + Long-chain acyl-CoA (R00390, EC 6.2.1.3). Catalysed by long-chain-fatty-acid---CoA ligase: DRW48_03880.

## Compounds on the reference map, across all species
Acetyl-CoA; Malonyl-CoA; Palmitoyl-CoA; Acyl-[acyl-carrier protein]; Acyl-carrier protein; Hexadecanoic acid; Malonate; Long-chain fatty acid; 3-Oxoacyl-[acyl-carrier protein]; trans-2,3-Dehydroacyl-[acyl-carrier protein]; (9Z)-Octadecenoic acid; Oleoyl-[acyl-carrier protein]; Malonyl-[acyl-carrier protein]; (3R)-3-Hydroxyacyl-[acyl-carrier protein]; Octadecanoic acid; Decanoic acid; Dodecanoic acid; Long-chain acyl-CoA; Acetyl-[acyl-carrier protein]; Octadecanoyl-[acyl-carrier protein]; cis-Dec-3-enoyl-[acp]; But-2-enoyl-[acyl-carrier protein]; (3R)-3-Hydroxybutanoyl-[acyl-carrier protein]; (3R)-3-Hydroxydecanoyl-[acyl-carrier protein]; (3R)-3-Hydroxyoctanoyl-[acyl-carrier protein]; (3R)-3-Hydroxypalmitoyl-[acyl-carrier protein]; (3R)-3-Hydroxytetradecanoyl-[acyl-carrier protein]; Dodecanoyl-[acyl-carrier protein]; Acetoacetyl-[acp]; Butyryl-[acp]; 3-Oxohexanoyl-[acp]; (3R)-3-Hydroxyhexanoyl-[acyl-carrier protein]; trans-Hex-2-enoyl-[acp]; Hexanoyl-[acp]; 3-Oxooctanoyl-[acp]; trans-Oct-2-enoyl-[acp]; Octanoyl-[acp]; 3-Oxodecanoyl-[acp]; trans-Dec-2-enoyl-[acp]; Decanoyl-[acp]; 3-Oxododecanoyl-[acp]; (3R)-3-Hydroxydodecanoyl-[acyl-carrier protein]; trans-Dodec-2-enoyl-[acp]; 3-Oxotetradecanoyl-[acp]; trans-Tetradec-2-enoyl-[acp]; Tetradecanoyl-[acp]; 3-Oxohexadecanoyl-[acp]; trans-Hexadec-2-enoyl-[acp]; Hexadecanoyl-[acp]; Octanoic acid; Tetradecanoic acid; (9Z)-Hexadecenoic acid; 3-Oxostearoyl-[acp]; (3R)-3-Hydroxyoctadecanoyl-[acyl-carrier protein]; (2E)-Octadecenoyl-[acp]; Hexadecenoyl-[acyl-carrier protein]; Long-chain acyl-[acyl-carrier protein]; n-7 Unsaturated acyl-[acyl-carrier protein]

## Modules complete in this genome
- beta-Oxidation, acyl-CoA synthesis (M00086)
- Fatty acid biosynthesis, initiation (M00082)
- Fatty acid biosynthesis, elongation (M00083)

## Related pathways
- Citrate cycle (TCA cycle); Fatty acid degradation; Mycolic acid biosynthesis; beta-Alanine metabolism; Glycerolipid metabolism; Glycerophospholipid metabolism; Pyruvate metabolism; Lipoic acid metabolism
